One subsystem of EMBL GEMs Hahella chejuensis KCTC 2396, a genome-scale metabolic model of Hahella chejuensis KCTC 2396: 127 reactions and 50 genes.
The model file names no subsystems; reactions are grouped by the subsystem or pathway that their identifiers have in BiGG, VMH, KEGG or MetaCyc, so a group may be only a fragment of its pathway.

1. 3-oxoacyl-[acyl-carrier-protein] reductase (n-C4:0), EC 1.1.1.100
   Acetoacetyl-ACP + H+ + NADPH <=> (3R)-3-Hydroxyacyl-[acyl-carrier protein] + NADP+  (cytosol)
   Genes: WP_011395960.1 or WP_011396044.1 or WP_011396431.1 or WP_011398382.1

2. 3-hydroxyacyl-[acyl-carrier-protein] dehydratase (n-C4:0), EC 4.2.1.58
   (3R)-3-Hydroxyacyl-[acyl-carrier protein] => But-2-enoyl-[acyl-carrier protein] + H2O  (cytosol)
   Genes: WP_011398979.1 or WP_011400101.1

3. Enoyl-[acyl-carrier-protein] reductase (NADH) (n-C4:0), EC 2.3.1.-
   But-2-enoyl-[acyl-carrier protein] + H+ + NADH => Butyryl-ACP (n-C4:0ACP) + NAD+  (cytosol)
   Genes: WP_011396388.1

4. 3-oxoacyl-[acyl-carrier-protein] synthase (n-C6:0), EC 2.3.1.86
   Butyryl-ACP (n-C4:0ACP) + H+ + Malonyl-[acyl-carrier protein] => 3-Oxohexanoyl-[acyl-carrier protein] + Acyl carrier protein + CO2  (cytosol)
   Genes: WP_011399244.1 or WP_011400100.1

5. 3-oxoacyl-[acyl-carrier-protein] reductase (n-C6:0), EC 2.3.1.86
   3-Oxohexanoyl-[acyl-carrier protein] + H+ + NADPH <=> (R)-3-Hydroxyhexanoyl-[acyl-carrier protein] + NADP+  (cytosol)
   Genes: WP_011395960.1 or WP_011396044.1 or WP_011396431.1 or WP_011398382.1

6. 3-hydroxyacyl-[acyl-carrier-protein] dehydratase (n-C6:0), EC 4.2.1.59
   (R)-3-Hydroxyhexanoyl-[acyl-carrier protein] => H2O + Trans-Hex-2-enoyl-[acyl-carrier protein]  (cytosol)
   Genes: WP_011398979.1 or WP_011400101.1

7. Enoyl-[acyl-carrier-protein] reductase (NADH) (n-C6:0), EC 2.3.1.-
   H+ + NADH + Trans-Hex-2-enoyl-[acyl-carrier protein] => Hexanoyl-ACP (n-C6:0ACP) + NAD+  (cytosol)
   Genes: WP_011396388.1

8. 3-oxoacyl-[acyl-carrier-protein] synthase (n-C8:0), EC 2.3.1.86
   H+ + Hexanoyl-ACP (n-C6:0ACP) + Malonyl-[acyl-carrier protein] => 3-Oxooctanoyl-[acyl-carrier protein] + Acyl carrier protein + CO2  (cytosol)
   Genes: WP_011399244.1 or WP_011400100.1

9. 3-oxoacyl-[acyl-carrier-protein] reductase (n-C8:0), EC 2.3.1.86
   3-Oxooctanoyl-[acyl-carrier protein] + H+ + NADPH <=> (R)-3-Hydroxyoctanoyl-[acyl-carrier protein] + NADP+  (cytosol)
   Genes: WP_011395960.1 or WP_011396044.1 or WP_011396431.1 or WP_011398382.1

10. 3-hydroxyacyl-[acyl-carrier-protein] dehydratase (n-C8:0), EC 4.2.1.59
   (R)-3-Hydroxyoctanoyl-[acyl-carrier protein] => H2O + Trans-Oct-2-enoyl-[acyl-carrier protein]  (cytosol)
   Genes: WP_011398979.1 or WP_011400101.1

11. Enoyl-[acyl-carrier-protein] reductase (NADH) (n-C8:0), EC 2.3.1.-
   H+ + NADH + Trans-Oct-2-enoyl-[acyl-carrier protein] => NAD+ + Octanoyl-ACP (n-C8:0ACP)  (cytosol)
   Genes: WP_011396388.1

12. 3-oxoacyl-[acyl-carrier-protein] synthase (n-C10:0), EC 2.3.1.86
   H+ + Malonyl-[acyl-carrier protein] + Octanoyl-ACP (n-C8:0ACP) => 3-Oxodecanoyl-[acyl-carrier protein] + Acyl carrier protein + CO2  (cytosol)
   Genes: WP_011399244.1 or WP_011400100.1

13. 3-oxoacyl-[acyl-carrier-protein] reductase (n-C10:0), EC 2.3.1.86
   3-Oxodecanoyl-[acyl-carrier protein] + H+ + NADPH <=> (R)-3-Hydroxydecanoyl-[acyl-carrier protein] + NADP+  (cytosol)
   Genes: WP_011395960.1 or WP_011396044.1 or WP_011396431.1 or WP_011398382.1

14. 3-hydroxyacyl-[acyl-carrier-protein] dehydratase (n-C10:0), EC 4.2.1.59
   (R)-3-Hydroxydecanoyl-[acyl-carrier protein] => H2O + Trans-Dec-2-enoyl-[acyl-carrier protein]  (cytosol)
   Genes: WP_011398979.1 or WP_011400101.1

15. Enoyl-[acyl-carrier-protein] reductase (NADH) (n-C10:0), EC 2.3.1.-
   H+ + NADH + Trans-Dec-2-enoyl-[acyl-carrier protein] => Decanoyl-ACP (n-C10:0ACP) + NAD+  (cytosol)
   Genes: WP_011396388.1

16. 3-oxoacyl-[acyl-carrier-protein] synthase (n-C12:0), EC 2.3.1.86
   Decanoyl-ACP (n-C10:0ACP) + H+ + Malonyl-[acyl-carrier protein] => 3-Oxododecanoyl-[acyl-carrier protein] + Acyl carrier protein + CO2  (cytosol)
   Genes: WP_011399244.1 or WP_011400100.1

17. 3-oxoacyl-[acyl-carrier-protein] reductase (n-C12:0), EC 2.3.1.86
   3-Oxododecanoyl-[acyl-carrier protein] + H+ + NADPH <=> (R)-3-Hydroxydodecanoyl-[acyl-carrier protein] + NADP+  (cytosol)
   Genes: WP_011395960.1 or WP_011396044.1 or WP_011396431.1 or WP_011398382.1

18. 3-hydroxyacyl-[acyl-carrier-protein] dehydratase (n-C12:0), EC 4.2.1.59
   (R)-3-Hydroxydodecanoyl-[acyl-carrier protein] => H2O + Trans-Dodec-2-enoyl-[acyl-carrier protein]  (cytosol)
   Genes: WP_011398979.1 or WP_011400101.1

19. Enoyl-[acyl-carrier-protein] reductase (NADH) (n-C12:0), EC 2.3.1.-
   H+ + NADH + Trans-Dodec-2-enoyl-[acyl-carrier protein] => Dodecanoyl-ACP (n-C12:0ACP) + NAD+  (cytosol)
   Genes: WP_011396388.1

20. 3-oxoacyl-[acyl-carrier-protein] synthase (n-C14:0), EC 2.3.1.86
   Dodecanoyl-ACP (n-C12:0ACP) + H+ + Malonyl-[acyl-carrier protein] => 3-Oxotetradecanoyl-[acyl-carrier protein] + Acyl carrier protein + CO2  (cytosol)
   Genes: WP_011399244.1 or WP_011400100.1

21. 3-oxoacyl-[acyl-carrier-protein] reductase (n-C14:0), EC 2.3.1.86
   3-Oxotetradecanoyl-[acyl-carrier protein] + H+ + NADPH <=> (R)-3-Hydroxytetradecanoyl-[acyl-carrier protein] + NADP+  (cytosol)
   Genes: WP_011395960.1 or WP_011396044.1 or WP_011396431.1 or WP_011398382.1

22. 3-hydroxyacyl-[acyl-carrier-protein] dehydratase (n-C14:0), EC 4.2.1.59
   (R)-3-Hydroxytetradecanoyl-[acyl-carrier protein] => H2O + Trans-Tetradec-2-enoyl-[acyl-carrier protein]  (cytosol)
   Genes: WP_011398979.1 or WP_011400101.1

23. Enoyl-[acyl-carrier-protein] reductase (NADH) (n-C14:0), EC 2.3.1.-
   H+ + NADH + Trans-Tetradec-2-enoyl-[acyl-carrier protein] => Myristoyl-ACP (n-C14:0ACP) + NAD+  (cytosol)
   Genes: WP_011396388.1

24. 3-oxoacyl-[acyl-carrier-protein] synthase (n-C16:0), EC 2.3.1.86
   H+ + Malonyl-[acyl-carrier protein] + Myristoyl-ACP (n-C14:0ACP) => 3-Oxohexadecanoyl-[acyl-carrier protein] + Acyl carrier protein + CO2  (cytosol)
   Genes: WP_011399244.1 or WP_011400100.1

25. 3-oxoacyl-[acyl-carrier-protein] reductase (n-C16:0), EC 2.3.1.86
   3-Oxohexadecanoyl-[acyl-carrier protein] + H+ + NADPH <=> R-3-hydroxypalmitoyl-[acyl-carrier protein] + NADP+  (cytosol)
   Genes: WP_011395960.1 or WP_011396044.1 or WP_011396431.1 or WP_011398382.1

26. 3-hydroxyacyl-[acyl-carrier-protein] dehydratase (n-C16:0), EC 4.2.1.59
   R-3-hydroxypalmitoyl-[acyl-carrier protein] => H2O + Trans-Hexadec-2-enoyl-[acyl-carrier protein]  (cytosol)
   Genes: WP_011398979.1 or WP_011400101.1

27. Enoyl-[acyl-carrier-protein] reductase (NADH) (n-C16:0), EC 1.3.1.9
   H+ + NADH + Trans-Hexadec-2-enoyl-[acyl-carrier protein] => NAD+ + Palmitoyl-ACP (n-C16:0ACP)  (cytosol)
   Genes: WP_011396388.1

28. 3-oxoacyl-[acyl-carrier-protein] synthase (n-C18:0), EC 2.3.1.41
   H+ + Malonyl-[acyl-carrier protein] + Palmitoyl-ACP (n-C16:0ACP) => 3-Oxooctadecanoyl-[acyl-carrier protein] + Acyl carrier protein + CO2  (cytosol)
   Genes: WP_011399244.1 or WP_011400100.1

29. 3-oxoacyl-[acyl-carrier-protein] reductase (n-C18:0), EC 1.1.1.100
   3-Oxooctadecanoyl-[acyl-carrier protein] + H+ + NADPH <=> (R)-3-Hydroxyoctadecanoyl-[acyl-carrier protein] + NADP+  (cytosol)
   Genes: WP_011395960.1 or WP_011396044.1 or WP_011396431.1 or WP_011398382.1

30. 3-hydroxyacyl-[acyl-carrier-protein] dehydratase (n-C18:0), EC 4.2.1.61
   (R)-3-Hydroxyoctadecanoyl-[acyl-carrier protein] => H2O + Trans-octadec-2-enoyl-[acyl-carrier protein]  (cytosol)
   Genes: WP_011398979.1 or WP_011400101.1

31. Enoyl-[acyl-carrier-protein] reductase (NADH) (n-C18:0), EC 1.3.1.9
   H+ + NADH + Trans-octadec-2-enoyl-[acyl-carrier protein] => NAD+ + Octadecanoyl-ACP (n-C18:0ACP)  (cytosol)
   Genes: WP_011396388.1

32. Enoyl-[acyl-carrier-protein] reductase (NADPH) (n-C18:0), EC 1.3.1.10
   H+ + NADPH + Trans-octadec-2-enoyl-[acyl-carrier protein] => NADP+ + Octadecanoyl-ACP (n-C18:0ACP)  (cytosol)
   Genes: WP_011396388.1

33. Acyl-[acyl-carrier-protein] synthetase (n-C14:0), EC 6.2.1.20
   Acyl carrier protein + ATP + Tetradecanoate (n-C14:0) => AMP + Myristoyl-ACP (n-C14:0ACP) + Diphosphate  (cytosol)
   Genes: WP_011396014.1 or WP_011400300.1

34. Fatty-acyl-ACP hydrolase, EC 3.1.2.14
   H2O + Myristoyl-ACP (n-C14:0ACP) => Acyl carrier protein + H+ + Tetradecanoate (n-C14:0)  (cytosol)
   Genes: WP_011394648.1

35. Acyl-[acyl-carrier-protein] synthetase  (n-C14:1), EC 6.2.1.20
   Acyl carrier protein + ATP + Tetradecenoate (n-C14:1) => AMP + Diphosphate + Cis-tetradec-7-enoyl-[acyl-carrier protein] (n-C14:1)  (cytosol)
   Genes: WP_011396014.1 or WP_011400300.1

36. 3-oxoacyl-[acyl-carrier-protein] synthase (n-C16:1), EC 2.3.1.41
   H+ + Malonyl-[acyl-carrier protein] + Cis-tetradec-7-enoyl-[acyl-carrier protein] (n-C14:1) => 3-oxo-cis-palm-9-eoyl-[acyl-carrier protein] + Acyl carrier protein + CO2  (cytosol)
   Genes: WP_011399244.1 or WP_011400100.1

37. 3-oxoacyl-[acyl-carrier-protein] reductase (n-C16:1), EC 1.1.1.100
   3-oxo-cis-palm-9-eoyl-[acyl-carrier protein] + H+ + NADPH => (R)-3-hydroxy-cis-palm-9-eoyl-[acyl-carrier protein] + NADP+  (cytosol)
   Genes: WP_011395960.1 or WP_011396044.1 or WP_011396431.1 or WP_011398382.1

38. 3-hydroxyacyl-[acyl-carrier-protein] dehydratase (n-C16:1), EC 4.2.1.61
   (R)-3-hydroxy-cis-palm-9-eoyl-[acyl-carrier protein] => H2O + Trans-3-cis-9-palmitoleoyl-[acyl-carrier protein]  (cytosol)
   Genes: WP_011398979.1 or WP_011400101.1

39. Enoyl-[acyl-carrier-protein] reductase (NADH) (n-C16:1), EC 1.3.1.9
   H+ + NADH + Trans-3-cis-9-palmitoleoyl-[acyl-carrier protein] => Cis-hexadec-9-enoyl-[acyl-carrier protein] (n-C16:1) + NAD+  (cytosol)
   Genes: WP_011396388.1

40. 3-oxoacyl-[acyl-carrier-protein] synthase (n-C18:1), EC 2.3.1.179
   H+ + Cis-hexadec-9-enoyl-[acyl-carrier protein] (n-C16:1) + Malonyl-[acyl-carrier protein] => 3-oxo-cis-vacc-11-enoyl-[acyl-carrier protein] + Acyl carrier protein + CO2  (cytosol)
   Genes: WP_011399244.1 or WP_011400100.1

41. 3-oxoacyl-[acyl-carrier-protein] reductase (n-C18:1), EC 1.1.1.100
   3-oxo-cis-vacc-11-enoyl-[acyl-carrier protein] + H+ + NADPH => (R)-3-hydroxy-cis-vacc-11-enoyl-[acyl-carrier protein] + NADP+  (cytosol)
   Genes: WP_011395960.1 or WP_011396044.1 or WP_011396431.1 or WP_011398382.1

42. 3-hydroxyacyl-[acyl-carrier-protein] dehydratase (n-C18:1), EC 4.2.1.61
   (R)-3-hydroxy-cis-vacc-11-enoyl-[acyl-carrier protein] => H2O + Trans-3-cis-11-vacceoyl-[acyl-carrier protein]  (cytosol)
   Genes: WP_011398979.1 or WP_011400101.1

43. Enoyl-[acyl-carrier-protein] reductase (NADH) (n-C18:1), EC 1.3.1.9
   H+ + NADH + Trans-3-cis-11-vacceoyl-[acyl-carrier protein] => NAD+ + Cis-octadec-11-enoyl-[acyl-carrier protein] (n-C18:1)  (cytosol)
   Genes: WP_011396388.1

44. Enoyl-[acyl-carrier-protein] reductase (NADPH) (n-C18:1), EC 1.3.1.10
   H+ + NADPH + Trans-3-cis-11-vacceoyl-[acyl-carrier protein] => NADP+ + Cis-octadec-11-enoyl-[acyl-carrier protein] (n-C18:1)  (cytosol)
   Genes: WP_011396388.1

45. Acyl-[acyl-carrier-protein] synthetase  (n-C16:0), EC 6.2.1.20
   Acyl carrier protein + ATP + Hexadecanoate (n-C16:0) => AMP + Palmitoyl-ACP (n-C16:0ACP) + Diphosphate  (cytosol)
   Genes: WP_011396014.1 or WP_011400300.1

46. Fatty-acyl-ACP hydrolase, EC 3.1.2.14
   H2O + Palmitoyl-ACP (n-C16:0ACP) => Acyl carrier protein + H+ + Hexadecanoate (n-C16:0)  (cytosol)
   Genes: WP_011394648.1

47. Acyl-[acyl-carrier-protein] synthetase  (n-C16:1)
   Acyl carrier protein + ATP + Hexadecenoate (n-C16:1) => AMP + Cis-hexadec-9-enoyl-[acyl-carrier protein] (n-C16:1) + Diphosphate  (cytosol)
   Genes: WP_011396014.1 or WP_011400300.1

48. Fatty-acyl-ACP hydrolase, EC 3.1.2.14
   H2O + Cis-hexadec-9-enoyl-[acyl-carrier protein] (n-C16:1) => Acyl carrier protein + H+ + Hexadecenoate (n-C16:1)  (cytosol)
   Genes: WP_011394648.1

49. Acyl-[acyl-carrier-protein] synthetase  (n-C18:1)
   Acyl carrier protein + ATP + Octadecenoate (n-C18:1) => AMP + Cis-octadec-11-enoyl-[acyl-carrier protein] (n-C18:1) + Diphosphate  (cytosol)
   Genes: WP_011396014.1 or WP_011400300.1

50. Acyl-[acyl-carrier-protein] synthetase  (n-C18:0), EC 6.2.1.20
   Acyl carrier protein + ATP + Octadecanoate (n-C18:0) => AMP + Octadecanoyl-ACP (n-C18:0ACP) + Diphosphate  (cytosol)
   Genes: WP_011396014.1 or WP_011400300.1

51. Acyl-[acyl-carrier-protein] synthetase  (n-C12:0), EC 6.2.1.
   Acyl carrier protein + ATP + Dodecanoate (n-C12:0) => AMP + Dodecanoyl-ACP (n-C12:0ACP) + Diphosphate  (cytosol)
   Genes: WP_011396014.1 or WP_011400300.1

52. Fatty-acyl-ACP hydrolase, EC 3.1.2.21
   Dodecanoyl-ACP (n-C12:0ACP) + H2O => Acyl carrier protein + Dodecanoate (n-C12:0) + H+  (cytosol)
   Genes: WP_011394648.1

53. Acyl-[acyl-carrier-protein] synthetase  (n-C10:0), EC 6.2.1.20
   Acyl carrier protein + ATP + Decanoate (n-C10:0) => AMP + Decanoyl-ACP (n-C10:0ACP) + Diphosphate  (cytosol)
   Genes: WP_011396014.1 or WP_011400300.1

54. Fatty-acyl-ACP hydrolase, EC 3.1.2.21
   Decanoyl-ACP (n-C10:0ACP) + H2O => Acyl carrier protein + Decanoate (n-C10:0) + H+  (cytosol)
   Genes: WP_011394648.1

55. Acyl-[acyl-carrier-protein] synthetase  (n-C8:0), EC 6.2.1.
   Acyl carrier protein + ATP + Octanoate (n-C8:0) => AMP + Octanoyl-ACP (n-C8:0ACP) + Diphosphate  (cytosol)
   Genes: WP_011396014.1 or WP_011400300.1

56. Fatty-acyl-ACP hydrolase, EC 3.1.2.21
   H2O + Octanoyl-ACP (n-C8:0ACP) => Acyl carrier protein + H+ + Octanoate (n-C8:0)  (cytosol)
   Genes: WP_011394648.1

57. Enoyl-[acyl-carrier-protein] reductase (NADPH) (n-C16:1), EC 1.3.1.10
   H+ + NADPH + Trans-3-cis-9-palmitoleoyl-[acyl-carrier protein] => Cis-hexadec-9-enoyl-[acyl-carrier protein] (n-C16:1) + NADP+  (cytosol)
   Genes: WP_011396388.1

58. Fatty-acyl-ACP hydrolase, EC 3.1.2.14
   H2O + Cis-tetradec-7-enoyl-[acyl-carrier protein] (n-C14:1) => Acyl carrier protein + H+ + Tetradecenoate (n-C14:1)  (cytosol)
   Genes: WP_011394648.1

59. Enoyl-[acyl-carrier-protein] reductase (NADPH) (n-C16:0), EC 1.3.1.10
   H+ + NADPH + Trans-Hexadec-2-enoyl-[acyl-carrier protein] => NADP+ + Palmitoyl-ACP (n-C16:0ACP)  (cytosol)
   Genes: WP_011396388.1

60. Enoyl-[acyl-carrier-protein] reductase (NADPH) (n-C14:0), EC 2.3.1.86
   H+ + NADPH + Trans-Tetradec-2-enoyl-[acyl-carrier protein] => Myristoyl-ACP (n-C14:0ACP) + NADP+  (cytosol)
   Genes: WP_011396388.1

61. Enoyl-[acyl-carrier-protein] reductase (NADPH) (n-C12:0), EC 2.3.1.86
   H+ + NADPH + Trans-Dodec-2-enoyl-[acyl-carrier protein] => Dodecanoyl-ACP (n-C12:0ACP) + NADP+  (cytosol)
   Genes: WP_011396388.1

62. Enoyl-[acyl-carrier-protein] reductase (NADPH) (n-C10:0), EC 2.3.1.86
   H+ + NADPH + Trans-Dec-2-enoyl-[acyl-carrier protein] => Decanoyl-ACP (n-C10:0ACP) + NADP+  (cytosol)
   Genes: WP_011396388.1

63. Trans-2-decenoyl-ACP isomerase
   Trans-Dec-2-enoyl-[acyl-carrier protein] <=> Cis-dec-3-enoyl-[acyl-carrier protein] (n-C10:1)  (cytosol)
   Genes: WP_011400101.1

64. 3-oxoacyl-[acyl-carrier-protein] synthase (n-C12:1), EC 2.3.1.41
   Cis-dec-3-enoyl-[acyl-carrier protein] (n-C10:1) + H+ + Malonyl-[acyl-carrier protein] => 3-oxo-cis-dodec-5-enoyl-[acyl-carrier protein] + Acyl carrier protein + CO2  (cytosol)
   Genes: WP_011399244.1 or WP_011400100.1

65. 3-oxoacyl-[acyl-carrier-protein] reductase (n-C12:1), EC 1.1.1.100
   3-oxo-cis-dodec-5-enoyl-[acyl-carrier protein] + H+ + NADPH => (R)-3-hydroxy-cis-dodec-5-enoyl-[acyl-carrier protein] + NADP+  (cytosol)
   Genes: WP_011395960.1 or WP_011396044.1 or WP_011396431.1 or WP_011398382.1

66. 3-hydroxyacyl-[acyl-carrier-protein] dehydratase (n-C12:1), EC 4.2.1.61
   (R)-3-hydroxy-cis-dodec-5-enoyl-[acyl-carrier protein] => H2O + Trans-3-cis-5-dodecenoyl-[acyl-carrier protein]  (cytosol)
   Genes: WP_011398979.1 or WP_011400101.1

67. Enoyl-[acyl-carrier-protein] reductase (NADH) (n-C12:1), EC 1.3.1.9
   H+ + NADH + Trans-3-cis-5-dodecenoyl-[acyl-carrier protein] => Cis-dodec-5-enoyl-[acyl-carrier protein] (n-C12:1) + NAD+  (cytosol)
   Genes: WP_011396388.1

68. 3-oxoacyl-[acyl-carrier-protein] synthase (n-C14:1), EC 2.3.1.41
   Cis-dodec-5-enoyl-[acyl-carrier protein] (n-C12:1) + H+ + Malonyl-[acyl-carrier protein] => 3-oxo-cis-myristol-7-eoyl-[acyl-carrier protein] + Acyl carrier protein + CO2  (cytosol)
   Genes: WP_011399244.1 or WP_011400100.1

69. 3-oxoacyl-[acyl-carrier-protein] reductase (n-C14:1), EC 1.1.1.100
   3-oxo-cis-myristol-7-eoyl-[acyl-carrier protein] + H+ + NADPH => (R)-3-hydroxy-cis-myristol-7-eoyl-[acyl-carrier protein] + NADP+  (cytosol)
   Genes: WP_011395960.1 or WP_011396044.1 or WP_011396431.1 or WP_011398382.1

70. 3-hydroxyacyl-[acyl-carrier-protein] dehydratase (n-C14:1), EC 4.2.1.61
   (R)-3-hydroxy-cis-myristol-7-eoyl-[acyl-carrier protein] => H2O + Trans-3-cis-7-myristoleoyl-[acyl-carrier protein]  (cytosol)
   Genes: WP_011398979.1 or WP_011400101.1

71. Enoyl-[acyl-carrier-protein] reductase (NADH) (n-C14:1), EC 1.3.1.9
   H+ + NADH + Trans-3-cis-7-myristoleoyl-[acyl-carrier protein] => NAD+ + Cis-tetradec-7-enoyl-[acyl-carrier protein] (n-C14:1)  (cytosol)
   Genes: WP_011396388.1

72. Enoyl-[acyl-carrier-protein] reductase (NADPH) (n-C14:1), EC 1.3.1.10
   H+ + NADPH + Trans-3-cis-7-myristoleoyl-[acyl-carrier protein] => NADP+ + Cis-tetradec-7-enoyl-[acyl-carrier protein] (n-C14:1)  (cytosol)
   Genes: WP_011396388.1

73. Enoyl-[acyl-carrier-protein] reductase (NADPH) (n-C12:1), EC 1.3.1.10
   H+ + NADPH + Trans-3-cis-5-dodecenoyl-[acyl-carrier protein] => Cis-dodec-5-enoyl-[acyl-carrier protein] (n-C12:1) + NADP+  (cytosol)
   Genes: WP_011396388.1

74. Enoyl-[acyl-carrier-protein] reductase (NADPH) (n-C8:0), EC 2.3.1.86
   H+ + NADPH + Trans-Oct-2-enoyl-[acyl-carrier protein] => NADP+ + Octanoyl-ACP (n-C8:0ACP)  (cytosol)
   Genes: WP_011396388.1

75. Enoyl-[acyl-carrier-protein] reductase (NADPH) (n-C6:0), EC 2.3.1.86
   H+ + NADPH + Trans-Hex-2-enoyl-[acyl-carrier protein] => Hexanoyl-ACP (n-C6:0ACP) + NADP+  (cytosol)
   Genes: WP_011396388.1

76. Enoyl-[acyl-carrier-protein] reductase (NADPH) (n-C4:0), EC 2.3.1.86
   But-2-enoyl-[acyl-carrier protein] + H+ + NADPH => Butyryl-ACP (n-C4:0ACP) + NADP+  (cytosol)
   Genes: WP_011396388.1

77. D-alanine-D-alanine ligase (reversible), EC 6.3.2.4
   2 D-Alanine + ATP <=> ADP + D-Alanyl-D-alanine + H+ + Phosphate  (cytosol)
   Genes: WP_011399589.1 or WP_011399890.1

78. UDP-N-acetylmuramoyl-L-alanyl-D-glutamyl-meso-2,6-diaminopimeloyl-D-alanyl-D-alanine synthetase, EC 6.3.2.10
   D-Alanyl-D-alanine + ATP + UDP-N-acetylmuramoyl-L-alanyl-D-gamma-glutamyl-meso-2,6-diaminopimelate => ADP + H+ + Phosphate + UDP-N-acetylmuramoyl-L-alanyl-D-glutamyl-meso-2,6-diaminopimeloyl-D-alanyl-D-alanine  (cytosol)
   Genes: WP_011399595.1

79. Phospho-N-acetylmuramoyl-pentapeptide-transferase (meso-2,6-diaminopimelate), EC 2.7.8.13
   Undecaprenyl phosphate + UDP-N-acetylmuramoyl-L-alanyl-D-glutamyl-meso-2,6-diaminopimeloyl-D-alanyl-D-alanine => Undecaprenyl-diphospho-N-acetylmuramoyl-L-alanyl-D-glutamyl-meso-2,6-diaminopimeloyl-D-alanyl-D-alanine + UMP  (cytosol)
   Genes: WP_011399594.1

80. UDP-N-acetylglucosamine-N-acetylmuramyl-(pentapeptide)pyrophosphoryl-undecaprenol N-acetylglucosamine transferase, EC 2.4.1.227
   UDP-N-acetyl-D-glucosamine + Undecaprenyl-diphospho-N-acetylmuramoyl-L-alanyl-D-glutamyl-meso-2,6-diaminopimeloyl-D-alanyl-D-alanine => H+ + Undecaprenyl-diphospho-N-acetylmuramoyl-(N-acetylglucosamine)-L-ala-D-glu-meso-2,6-diaminopimeloyl-D-ala-D-ala + UDP  (cytosol)
   Genes: WP_011399591.1

81. Ethanolamine ammonia-lyase, EC 4.3.1.7
   Ethanolamine => Acetaldehyde + Ammonium  (cytosol)

82. Fatty-acid-CoA ligase (decanoate transport via vectoral Co-A coupling)
   ATP [cytosol] + CoA [cytosol] + Decanoate (n-C10:0) [periplasm] + H+ [periplasm] => AMP [cytosol] + Decanoyl-CoA (n-C10:0CoA) [cytosol] + H+ [cytosol] + Diphosphate [cytosol]
   Genes: WP_011396504.1 or WP_011400300.1 or WP_041598625.1

83. Fatty-acid-CoA thioesterase (decanoate), EC 3.1.2.2
   Decanoyl-CoA (n-C10:0CoA) + H2O => CoA + Decanoate (n-C10:0) + H+  (cytosol)
   Genes: WP_041599192.1

84. Fatty-acid-CoA ligase (dodecanoate transport via vectoral Co-A coupling)
   ATP [cytosol] + CoA [cytosol] + Dodecanoate (n-C12:0) [periplasm] + H+ [periplasm] => AMP [cytosol] + Dodecanoyl-CoA (n-C12:0CoA) [cytosol] + H+ [cytosol] + Diphosphate [cytosol]
   Genes: WP_011396504.1 or WP_011400300.1 or WP_041598625.1

85. Fatty-acid-CoA thioesterase (dodecanoate), EC 3.1.2.2
   Dodecanoyl-CoA (n-C12:0CoA) + H2O => CoA + Dodecanoate (n-C12:0) + H+  (cytosol)
   Genes: WP_041599192.1

86. Fatty-acid-CoA ligase (tetradecanoate transport via vectoral Co-A coupling)
   ATP [cytosol] + CoA [cytosol] + H+ [periplasm] + Tetradecanoate (n-C14:0) [periplasm] => AMP [cytosol] + H+ [cytosol] + Diphosphate [cytosol] + Tetradecanoyl-CoA (n-C14:0CoA) [cytosol]
   Genes: WP_011396504.1 or WP_011400300.1 or WP_041598625.1

87. Fatty-acid-CoA thioesterase (tetradecanoate), EC 3.1.2.2
   H2O + Tetradecanoyl-CoA (n-C14:0CoA) => CoA + H+ + Tetradecanoate (n-C14:0)  (cytosol)
   Genes: WP_011399241.1 or WP_041599192.1

88. Fatty-acid-CoA ligase (tetradecenoate transport via vectoral Co-A coupling)
   ATP [cytosol] + CoA [cytosol] + H+ [periplasm] + Tetradecenoate (n-C14:1) [periplasm] => AMP [cytosol] + H+ [cytosol] + Diphosphate [cytosol] + Tetradecenoyl-CoA (n-C14:1CoA) [cytosol]
   Genes: WP_011400300.1 or WP_041598625.1

89. Fatty-acid-CoA thioesterase (tetradecenoate)
   H2O + Tetradecenoyl-CoA (n-C14:1CoA) => CoA + H+ + Tetradecenoate (n-C14:1)  (cytosol)
   Genes: WP_041599192.1

90. Fatty-acid-CoA ligase (hexadecanoate transport via vectoral Co-A coupling)
   ATP [cytosol] + CoA [cytosol] + H+ [periplasm] + Hexadecanoate (n-C16:0) [periplasm] => AMP [cytosol] + H+ [cytosol] + Palmitoyl-CoA (n-C16:0CoA) [cytosol] + Diphosphate [cytosol]
   Genes: WP_011396504.1 or WP_011400300.1 or WP_041598625.1

91. Fatty-acid-CoA thioesterase (hexadecanoate), EC 3.1.2.22
   H2O + Palmitoyl-CoA (n-C16:0CoA) => CoA + H+ + Hexadecanoate (n-C16:0)  (cytosol)
   Genes: WP_011399241.1 or WP_041599192.1

92. Fatty-acid-CoA ligase (hexadecenoate transport via vectoral Co-A coupling)
   ATP [cytosol] + CoA [cytosol] + H+ [periplasm] + Hexadecenoate (n-C16:1) [periplasm] => AMP [cytosol] + H+ [cytosol] + Hexadecenoyl-CoA (n-C16:1CoA) [cytosol] + Diphosphate [cytosol]
   Genes: WP_011400300.1 or WP_041598625.1

93. Fatty-acid-CoA thioesterase (hexadecenoate)
   H2O + Hexadecenoyl-CoA (n-C16:1CoA) => CoA + H+ + Hexadecenoate (n-C16:1)  (cytosol)
   Genes: WP_011399241.1 or WP_041599192.1

94. Fatty-acid-CoA ligase (octadecanoate transport via vectoral Co-A coupling)
   ATP [cytosol] + CoA [cytosol] + H+ [periplasm] + Octadecanoate (n-C18:0) [periplasm] => AMP [cytosol] + H+ [cytosol] + Diphosphate [cytosol] + Stearoyl-CoA (n-C18:0CoA) [cytosol]
   Genes: WP_011400300.1 or WP_041598625.1

95. Fatty-acid-CoA thioesterase (octadecanoate), EC 3.1.2.2
   H2O + Stearoyl-CoA (n-C18:0CoA) => CoA + H+ + Octadecanoate (n-C18:0)  (cytosol)
   Genes: WP_041599192.1

96. Fatty-acid-CoA ligase (octadecenoate transport via vectoral Co-A coupling)
   ATP [cytosol] + CoA [cytosol] + H+ [periplasm] + Octadecenoate (n-C18:1) [periplasm] => AMP [cytosol] + H+ [cytosol] + Octadecenoyl-CoA (n-C18:1CoA) [cytosol] + Diphosphate [cytosol]
   Genes: WP_011400300.1 or WP_041598625.1

97. Fatty-acid-CoA thioesterase (octadecenoate)
   H2O + Octadecenoyl-CoA (n-C18:1CoA) => CoA + H+ + Octadecenoate (n-C18:1)  (cytosol)
   Genes: WP_041599192.1

98. Fatty-acid-CoA ligase (hexanoate transport via vectoral Co-A coupling)
   ATP [cytosol] + CoA [cytosol] + H+ [periplasm] + Hexanoate (n-C6:0) [periplasm] => AMP [cytosol] + H+ [cytosol] + Hexanoyl-CoA (n-C6:0CoA) [cytosol] + Diphosphate [cytosol]
   Genes: WP_011396504.1 or WP_011400300.1 or WP_041598625.1

99. Fatty-acid-CoA thioesterase (hexanoate)
   H2O + Hexanoyl-CoA (n-C6:0CoA) => CoA + H+ + Hexanoate (n-C6:0)  (cytosol)
   Genes: WP_041599192.1

100. Fatty-acid-CoA ligase (octanoate transport via vectoral Co-A coupling)
   ATP [cytosol] + CoA [cytosol] + H+ [periplasm] + Octanoate (n-C8:0) [periplasm] => AMP [cytosol] + H+ [cytosol] + Octanoyl-CoA (n-C8:0CoA) [cytosol] + Diphosphate [cytosol]
   Genes: WP_011396504.1 or WP_011400300.1 or WP_041598625.1

101. Fatty-acid-CoA thioesterase (octanoate)
   H2O + Octanoyl-CoA (n-C8:0CoA) => CoA + H+ + Octanoate (n-C8:0)  (cytosol)
   Genes: WP_041599192.1

102. Glucosamine-1-phosphate N-acetyltransferase, EC 2.3.1.157
   Acetyl-CoA + D-Glucosamine 1-phosphate => N-Acetyl-D-glucosamine 1-phosphate + CoA + H+  (cytosol)
   Genes: WP_011398592.1 or WP_011400731.1

103. UDP-N-acetylglucosamine diphosphorylase, EC 2.7.7.23
   N-Acetyl-D-glucosamine 1-phosphate + H+ + UTP => Diphosphate + UDP-N-acetyl-D-glucosamine  (cytosol)
   Genes: WP_011398592.1 or WP_011400731.1

104. UDP-N-acetylglucosamine 1-carboxyvinyltransferase, EC 2.5.1.7
   Phosphoenolpyruvate + UDP-N-acetyl-D-glucosamine => Phosphate + UDP-N-acetyl-3-O-(1-carboxyvinyl)-D-glucosamine  (cytosol)
   Genes: WP_011399044.1

105. UDP-N-acetylenolpyruvoylglucosamine reductase, EC 1.3.1.98
   H+ + NADPH + UDP-N-acetyl-3-O-(1-carboxyvinyl)-D-glucosamine => NADP+ + UDP-N-acetylmuramate  (cytosol)
   Genes: WP_011396563.1

106. UDP-N-acetylmuramoyl-L-alanine synthetase, EC 6.3.2.8
   L-Alanine + ATP + UDP-N-acetylmuramate => ADP + H+ + Phosphate + UDP-N-acetylmuramoyl-L-alanine  (cytosol)
   Genes: WP_011399590.1

107. UDP-N-acetylmuramoyl-L-alanyl-D-glutamate synthetase, EC 6.3.2.9
   ATP + D-Glutamate + UDP-N-acetylmuramoyl-L-alanine => ADP + H+ + Phosphate + UDP-N-acetylmuramoyl-L-alanyl-D-glutamate  (cytosol)
   Genes: WP_011399593.1

108. UDP-N-acetylmuramoyl-L-alanyl-D-glutamyl-meso-2,6-diaminopimelate synthetase, EC 6.3.2.13
   Meso-2,6-Diaminoheptanedioate + ATP + UDP-N-acetylmuramoyl-L-alanyl-D-glutamate => ADP + H+ + Phosphate + UDP-N-acetylmuramoyl-L-alanyl-D-gamma-glutamyl-meso-2,6-diaminopimelate  (cytosol)
   Genes: WP_011399596.1

109. Alpha-D-glucose cytidylyltransferase, EC 2.7.7.33
   CTP + D-Glucose 1-phosphate + H+ <=> Diphosphate + CDP-glucose  (cytosol)

110. CDP glucose 4 6 dehydratase, EC 4.2.1.45
   CDP-glucose => H2O + CDP-4-dehydro-6-deoxy-D-glucose  (cytosol)

111. CDP 4 dehydro 6 deoxyglucose reductase
   H+ + NADH + CDP-4-dehydro-6-deoxy-D-glucose => H2O + NAD+ + CDP-4-dehydro-3-6-dideoxy-D-glucose  (cytosol)

112. CDP abequose synthase
   H+ + NADH + CDP-4-dehydro-3-6-dideoxy-D-glucose => NAD+ + CDP-abequose  (cytosol)

113. Glucose-1-phosphate thymidylyltransferase, EC 2.7.7.24
   DTTP + D-Glucose 1-phosphate + H+ => DTDPglucose + Diphosphate  (cytosol)
   Genes: WP_011396126.1 or WP_011396287.1

114. DTDPglucose 4,6-dehydratase, EC 4.2.1.46
   DTDPglucose => DTDP-4-dehydro-6-deoxy-D-glucose + H2O  (cytosol)
   Genes: WP_011396286.1 or WP_011396605.1 or WP_011398528.1 or WP_011398597.1

115. DTDP-4-dehydrorhamnose 3,5-epimerase, EC 5.1.3.13
   DTDP-4-dehydro-6-deoxy-D-glucose => DTDP-4-dehydro-6-deoxy-L-mannose  (cytosol)
   Genes: WP_011396288.1

116. DTDP-4-dehydrorhamnose reductase, EC 1.1.1.133
   DTDP-4-dehydro-6-deoxy-L-mannose + H+ + NADPH => DTDP-L-rhamnose + NADP+  (cytosol)
   Genes: WP_011394249.1 or WP_011395636.1 or WP_011396289.1

117. UTP-glucose-1-phosphate uridylyltransferase (irreversible), EC 2.7.7.9
   D-Glucose 1-phosphate + H+ + UTP => Diphosphate + UDPglucose  (cytosol)
   Genes: WP_011398653.1

118. UDPglucose 6-dehydrogenase, EC 1.1.1.22
   H2O + 2 NAD+ + UDPglucose => 3 H+ + 2 NADH + UDP-D-glucuronate  (cytosol)
   Genes: WP_011398446.1

119. Glutamine-fructose-6-phosphate transaminase, EC 2.6.1.16
   D-Fructose 6-phosphate + L-Glutamine => D-Glucosamine 6-phosphate + L-Glutamate  (cytosol)
   Genes: WP_011400730.1

120. Phosphoglucosamine mutase, EC 5.4.2.10
   D-Glucosamine 1-phosphate <=> D-Glucosamine 6-phosphate  (cytosol)
   Genes: WP_011395179.1

121. Glutamate racemase, EC 5.1.1.3
   D-Glutamate <=> L-Glutamate  (cytosol)
   Genes: WP_011398827.1

122. Myo-inositol 1-phosphatase, EC 3.1.3.25
   H2O + 1D-myo-Inositol 1-phosphate => Myo-Inositol + Phosphate  (cytosol)
   Genes: WP_011397125.1 or WP_011399802.1

123. O-antigen Acetyl-Transferase
   Acetyl-CoA + Undecaprenyl diphosphate galactose-rhamnose-mannose-abequose => CoA + Undecaprenyl diphosphate galactose-rhamnose-mannose-abequose-acetyl  (cytosol)

124. Undecaprenyl-diphosphatase
   H2O + Undecaprenyl diphosphate => H+ + Phosphate + Undecaprenyl phosphate  (cytosol)
   Genes: WP_011395727.1

125. Undecaprenyl phosphate 4-amino-4-deoxy L-arabinose synthase
   Undecaprenyl phosphate + Uridine 5''-diphospho-{beta}-4-deoxy-4-amino-L-arabinose => Undecaprenyl phosphate-4-amino-4-deoxy-L-arabinose + UDP  (cytosol)
   Genes: WP_011399868.1

126. GDP-mannose phyrophosphatase, EC 3.6.1.21
   GDP-D-mannose + H2O => GMP + 2 H+ + D-Mannose 1-phosphate  (cytosol)

127. Mannose-1-phosphate guanylyltransferase (GDP), EC 2.7.7.22
   GDP + H+ + D-Mannose 1-phosphate => GDP-D-mannose + Phosphate  (cytosol)
   Genes: WP_011396291.1 or WP_011399815.1 or WP_049781115.1

Genes: WP_011398979.1, WP_011400101.1, WP_011395960.1, WP_011396044.1, WP_011396431.1, WP_011398382.1, WP_011399244.1, WP_011400100.1, WP_011396014.1, WP_011400300.1, WP_011399589.1, WP_011399890.1, WP_011396388.1, WP_011394648.1, WP_041599192.1, WP_011399241.1, WP_011396504.1, WP_041598625.1, WP_011398592.1, WP_011400731.1, WP_011396126.1, WP_011396287.1, WP_011398653.1, WP_011400730.1, WP_011398827.1, WP_011396291.1, WP_011399815.1, WP_049781115.1, WP_011397125.1, WP_011399802.1, WP_011399594.1, WP_011395179.1, WP_011396288.1, WP_011394249.1, WP_011395636.1, WP_011396289.1, WP_011396286.1, WP_011396605.1, WP_011398528.1, WP_011398597.1, WP_011399596.1, WP_011399044.1, WP_011399591.1, WP_011399593.1, WP_011399590.1, WP_011396563.1, WP_011395727.1, WP_011398446.1, WP_011399595.1, WP_011399868.1

Subsystem: Cell Envelope Biosynthesis